Exophiala aquamarina CBS 119918 (Exoaq1)
========================================

Carbohydrate-active enzymes of this genome, by CAZy family (JGI protein ids).
Taxonomy ID: 1182545
Lineage: cellular organisms; Eukaryota; Opisthokonta; Fungi; Dikarya; Ascomycota; saccharomyceta; Pezizomycotina; leotiomyceta; Eurotiomycetes; Chaetothyriomycetidae; Chaetothyriales; Herpotrichiellaceae; Exophiala; Exophiala aquamarina
PMID: 28348446
Glycoside Hydrolases (GH) in 198 proteins; GlycosylTransferases (GT) in 112 proteins; Polysaccharide Lyases (PL) in 1 proteins; Carbohydrate Esterases (CE) in 9 proteins; Auxiliary Activitys (AA) in 53 proteins; Carbohydrate-Binding Modules (CBM) in 16 proteins

GH1 (2): 9839; 9858
GH2 (8): 6317; 9451; 7823; 10944; 1220; 5818; 6773; 11657
GH3 (16): 7343; 8315; 3063; 1600; 4306; 8919; 2274; 8614; 6158; 1589; 9931; 9631; 10963; 10768; 8081; 5347
GH5 (8): 1181; 11932; 1197; 9863; 6678; 4951; 4361; 3511
GH10 (1): 6226
GH12 (3): 6922; 7756; 9051
GH13 (14): 9795; 2859; 4644; 5613; 1606; 13080; 12063; 8961; 6224; 5521; 12546; 166; 12636; 7987
GH13+GH133 (1): 1185
GH13+GT5 (1): 6630
GH15 (1): 9094
GH15+CBM20 (1): 2225
GH16 (16): 4525; 2943; 12573; 5079; 10151; 4232; 13088; 6296; 4502; 3950; 9394; 9145; 3793; 3385; 772; 7572
GH16+CBM50 (1): 10104
GH17 (8): 10061; 12315; 6720; 11621; 3330; 49; 3895; 676
GH18 (5): 5263; 11919; 1160; 5243; 10260
GH20 (2): 5701; 4177
GH27 (4): 10474; 10144; 3775; 10145
GH31 (9): 13037; 11967; 9791; 9093; 8577; 8576; 6508; 1638; 111
GH32 (3): 13092; 12033; 3422
GH35 (1): 10412
GH36 (3): 11897; 3857; 4307
GH37 (1): 1047
GH38 (1): 8071
GH43 (6): 6948; 6112; 589; 4326; 6126; 7041
GH47 (10): 631; 10530; 3332; 5093; 8900; 10730; 12314; 7613; 4549; 5384
GH51 (1): 10441
GH55 (2): 10882; 13000
GH63 (2): 6527; 1738
GH64 (2): 1896; 10816
GH65+CBMnc (1): 7901
GH67 (1): 11104
GH72 (3): 769; 5842; 9358
GH72+CBM43 (1): 2964
GH76 (5): 2498; 7331; 1704; 4151; 3683
GH78 (5): 12336; 10969; 12337; 2558; 12812
GH79 (4): 3387; 7934; 6882; 5223
GH81 (1): 9544
GH88 (2): 2987; 1215
GH89 (1): 4571
GH93 (1): 10329
GH95 (3): 4305; 11323; 4304
GH105 (1): 10776
GH114 (1): 9465
GH125 (1): 1470
GH127 (2): 12637; 7920
GH128 (4): 7558; 7207; 4721; 579
GH130 (2): 5560; 10770
GH132 (2): 5912; 9452
GH152 (1): 1706
GH154 (4): 12664; 2985; 1216; 1217
GHnc (14): 10902; 10672; 11493; 11673; 4045; 1811; 2088; 4817; 10726; 5894; 2551; 10792; 7525; 2394
GT1 (11): 11774; 9125; 10628; 4534; 3028; 4387; 3153; 4442; 8579; 3672; 3515
GT2 (15): 3411; 8723; 3165; 6921; 4573; 4080; 10417; 11245; 10318; 12945; 12907; 35; 12908; 10766; 7117
GT3 (1): 711
GT4 (4): 2108; 770; 11028; 11155
GT8 (3): 6734; 5984; 9457
GT15 (4): 11426; 69; 1380; 2003
GT17 (1): 7752
GT20 (7): 6141; 10093; 6140; 1273; 2993; 1130; 6138
GT21 (1): 37
GT22 (4): 2449; 6435; 5758; 8853
GT24 (1): 3016
GT32 (9): 11588; 7489; 5705; 9696; 7097; 6490; 9688; 6918; 7424
GT33 (1): 6236
GT34 (2): 494; 9740
GT35 (1): 9780
GT39 (2): 4552; 10208
GT41 (1): 8059
GT48 (1): 2965
GT50 (1): 2902
GT57 (2): 4681; 3994
GT58 (1): 1827
GT59 (1): 8601
GT62 (4): 9802; 914; 12024; 11212
GT66 (1): 8283
GT69 (3): 960; 11912; 3402
GT71 (5): 890; 7749; 6625; 12394; 9415
GT76 (1): 9499
GT90 (3): 1456; 9852; 4492
GT91 (2): 3817; 2612
GTnc (18): 7573; 670; 2567; 5704; 6507; 7488; 5116; 3794; 12971; 3262; 8595; 7556; 2560; 9692; 1072; 10719; 11508; 11046
PL42 (1): 11008
CE1 (1): 10785
CE4 (1): 6499
CE5 (4): 6857; 225; 5315; 11301
CE9 (2): 8474; 9513
CE16 (1): 11689
AA1 (19): 9286; 3275; 1033; 9993; 10504; 4657; 5558; 10615; 10001; 9757; 6056; 10863; 12000; 11936; 4390; 9669; 13056; 470; 6478
AA2 (1): 3948
AA3 (18): 5886; 8735; 13008; 2414; 3889; 8502; 3284; 7847; 4468; 11287; 7066; 6968; 1819; 1492; 7465; 9634; 9530; 12471
AA4 (6): 1207; 3582; 3191; 9279; 7423; 797
AA6 (1): 9989
AA7 (1): 506
AA9 (2): 687; 5107
AA11 (2): 4381; 1939
AA12 (1): 3853
AA14 (1): 671
CBM1+GH45 (1): 1064
CBM18+CBM18 (1): 4577
CBM18+GH16 (1): 11013
CBM21 (1): 2376
CBM32+CBM32+AA5 (1): 5151
CBM48 (3): 10168; 8771; 3004
CBM48+GH13 (1): 357
CBM50 (1): 8550
CBM50+GHnc (1): 5235
CBMnc (1): 3826